Arginine and proline metabolism in Microscilla marina ATCC 23134
Subsystem of EMBL GEMs Microscilla marina ATCC 23134, a genome-scale metabolic model of Microscilla marina ATCC 23134. It holds 23 reactions and 27 genes.
The model file names no subsystems; reactions are grouped by the subsystem or pathway that their identifiers have in BiGG, VMH, KEGG or MetaCyc, so a group may be only a fragment of its pathway.

reaction | equation | compartment | EC | gene rule | PMID
Acetylglutamate kinase | N-Acetyl-L-glutamate + ATP → N-Acetyl-L-glutamyl 5-phosphate + ADP | cytosol | 2.7.2.8 | WP_002703740.1 | -
N-acetyl-g-glutamyl-phosphate reductase | N-Acetyl-L-glutamate 5-semialdehyde + NADP+ + Phosphate ⇌ N-Acetyl-L-glutamyl 5-phosphate + H+ + NADPH | cytosol | 1.2.1.38 | WP_045113772.1 | -
Acetylornithine transaminase | N2-Acetyl-L-ornithine + 2-Oxoglutarate ⇌ N-Acetyl-L-glutamate 5-semialdehyde + L-Glutamate | cytosol | 2.6.1.11 | WP_002698480.1 or WP_045113174.1 | -
Adenosylmethionine decarboxylase | S-Adenosyl-L-methionine + H+ → S-Adenosylmethioninamine + CO2 | cytosol | 4.1.1.50 | WP_002702218.1 or WP_045114696.1 | -
Spermidine synthase | S-Adenosylmethioninamine + Putrescine → 5-Methylthioadenosine + H+ + Spermidine | cytosol | 2.5.1.16 | WP_002696324.1 or WP_002702220.1 | -
Methylthioadenosine nucleosidase | 5-Methylthioadenosine + H2O → 5-Methylthio-D-ribose + Adenine | cytosol | 3.2.2.9 | - | -
Carbamoyl-phosphate synthase (glutamine-hydrolysing) | 2 ATP + L-Glutamine + H2O + Bicarbonate → 2 ADP + Carbamoyl phosphate + L-Glutamate + 2 H+ + Phosphate | cytosol | 6.3.5.5 | WP_002702584.1 or WP_004156247.1 or (WP_002702584.1 and WP_004156247.1) | -
Ornithine carbamoyltransferase | Carbamoyl phosphate + Ornithine ⇌ L-Citrulline + H+ + Phosphate | cytosol | 2.1.3.3 | WP_002703738.1 | -
Argininosuccinate synthase | L-Aspartate + ATP + L-Citrulline → AMP + N(omega)-(L-Arginino)succinate + H+ + Diphosphate | cytosol | 6.3.4.5 | WP_002698484.1 | -
Argininosuccinate lyase | N(omega)-(L-Arginino)succinate ⇌ L-Arginine + Fumarate | cytosol | 4.3.2.1 | WP_002703742.1 | -
Arginine decarboxylase | L-Arginine + H+ → Agmatine + CO2 | cytosol | 4.1.1.19 | WP_002702215.1 or WP_004156172.1 | -
Agmatinase | Agmatine + H2O → Putrescine + Urea | cytosol | 3.5.3.11 | WP_002696183.1 or WP_002702216.1 | -
Putrescine Transaminase | 2-Oxoglutarate + Putrescine → 4-Aminobutanal + L-Glutamate | cytosol | 2.6.1.82 | WP_004156168.1 or WP_045113174.1 | -
Aminobutyraldehyde dehydrogenase | 4-Aminobutanal + H2O + NAD+ → 4-Aminobutanoate + 2 H+ + NADH | cytosol | 1.2.1.3 | WP_002696631.1 or WP_002696835.1 or WP_002697453.1 | -
4-aminobutyrate transaminase | 4-Aminobutanoate + 2-Oxoglutarate → L-Glutamate + Succinic semialdehyde | cytosol | 2.6.1.19 | WP_004156168.1 | -
Succinate-semialdehyde dehydrogenase (NAD) | H2O + NAD+ + Succinic semialdehyde → 2 H+ + NADH + Succinate | cytosol | 1.2.1.24 | WP_002697453.1 or WP_004156179.1 | -
Succinate-semialdehyde dehydrogenase (NADP) | H2O + NADP+ + Succinic semialdehyde → 2 H+ + NADPH + Succinate | cytosol | 1.2.1.79 | WP_002697453.1 or WP_004156179.1 | -
Ornithine cyclodeaminase | Ornithine → Ammonium + L-Proline | cytosol | 4.3.1.12 | WP_002695564.1 | -
Proline dehydrogenase | FAD + L-Proline → 1-Pyrroline-5-carboxylate + FADH2 + H+ | cytosol | 1.5.99.8 | WP_002699116.1 | -
1-pyrroline-5-carboxylate dehydrogenase | 1-Pyrroline-5-carboxylate + 2 H2O + NAD+ → L-Glutamate + H+ + NADH | cytosol | 1.5.1.12 | WP_002698870.1 or WP_002699116.1 or WP_002704815.1 | -
Pyrroline-5-carboxylate reductase | 1-Pyrroline-5-carboxylate + 2 H+ + NADPH → NADP+ + L-Proline | cytosol | 1.5.1.2 | WP_002705707.1 | -
Ornithine transaminase | 2-Oxoglutarate + Ornithine → L-Glutamate + L-Glutamate 5-semialdehyde | cytosol | 2.6.1.13 | WP_045113174.1 | -
L-glutamate 5-semialdehyde dehydratase (spontaneous) | L-Glutamate 5-semialdehyde → 1-Pyrroline-5-carboxylate + H+ + H2O | cytosol | - | none (spontaneous) | -